AMP biosynthesis via salvage pathway in Allomesorhizobium camelthorni

Class: Purine metabolism. Proteins placed by automatic annotation (unreviewed entries).

Sub-pathway: AMP from ADP
Step 1 of 1: adenylate kinase (EC 2.7.4.3). Genes: adk (G6N73_14765, A0A6G4WE02)
  AMP + ATP = 2 ADP [RHEA:12973]

Sub-pathway: AMP from adenine
Step 1 of 1: adenine phosphoribosyltransferase (EC 2.4.2.7). Genes: apt (G6N73_25155, A0A6G4WHZ2)
  AMP + diphosphate = 5-phospho-alpha-D-ribose 1-diphosphate + adenine [RHEA:16609]
